Organism: Spirodela polyrhiza
Source: MapMan bin assignment (MapMan store resource 545)

Genes assigned to this bin (1):
- spipo9g0066100

MapMan bin: Cell division > meiotic recombination > meiotic crossover > FANCM-MHF DNA remodeling complex > component MHF2
Identifier: 13.3.5.4.3
Parent bin: Cell division > meiotic recombination > meiotic crossover > FANCM-MHF DNA remodeling complex
